Murein Biosynthesis in Marininema mesophilum DSM 45610
Subsystem of EMBL GEMs Marininema mesophilum DSM 45610, a genome-scale metabolic model of Marininema mesophilum DSM 45610. It holds 10 reactions and 7 genes.
The model file names no subsystems; reactions are grouped by the subsystem or pathway that their identifiers have in BiGG, VMH, KEGG or MetaCyc, so a group may be only a fragment of its pathway.

reaction | equation | compartment | EC | gene rule | PMID
Murein D,D-carboxypeptidase (murein5p3p) (periplasm) | H2O + Two linked disacharide pentapeptide and tripeptide murein units (uncrosslinked, middle of chain) → D-Alanine + Two linked disacharide tetrapeptide and tripeptide murein units (uncrosslinked, middle of chain) | periplasm | 3.4.16.4 | WP_091735960.1 or WP_091741499.1 or WP_091742758.1 | -
Murein polymerizing transglycosylase | 2 Undecaprenyl-diphospho-N-acetylmuramoyl-(N-acetylglucosamine)-L-ala-D-glu-meso-2,6-diaminopimeloyl-D-ala-D-ala [cytosol] → 2 H+ [cytosol] + 2 Undecaprenyl diphosphate [cytosol] + Two linked disacharide pentapeptide murein units (uncrosslinked, middle of chain) [periplasm] | several | - | WP_091734781.1 or WP_091741720.1 | -
Murein crosslinking transpeptidase 1A:(A2pm->D-ala) (periplasm) | Two linked disacharide pentapeptide murein units (uncrosslinked, middle of chain) → D-Alanine + Two disacharide linked murein units, pentapeptide crosslinked tetrapeptide (A2pm->D-ala) (middle of chain) | periplasm | - | WP_091735507.1 or WP_091738102.1 | -
Murein D,D-carboxypeptidase (murein5px4p) (periplasm) | H2O + Two disacharide linked murein units, pentapeptide crosslinked tetrapeptide (A2pm->D-ala) (middle of chain) → D-Alanine + Two disacharide linked murein units, tetrapeptide corsslinked tetrapeptide (A2pm->D-ala) (middle of chain) | periplasm | 3.4.16.4 | WP_091735960.1 or WP_091741499.1 or WP_091742758.1 | -
Murein crosslinking transpeptidase 1B:(A2pm->A2pm) (periplasm) | Two linked disacharide pentapeptide murein units (uncrosslinked, middle of chain) → D-Alanyl-D-alanine + Two disacharide linked murein units, pentapeptide corsslinked tripeptide (A2pm->A2pm) (middle of chain) | periplasm | - | WP_091735507.1 | -
Murein D,D-carboxypeptidase (murein5p5p) (periplasm) | H2O + Two linked disacharide pentapeptide murein units (uncrosslinked, middle of chain) → D-Alanine + Two linked disacharide pentapeptide and tetrapeptide murein units (uncrosslinked, middle of chain) | periplasm | 3.4.16.4 | WP_091735960.1 or WP_091741499.1 or WP_091742758.1 | -
Murein D,D-carboxypeptidase (murein5p4p) (periplasm) | H2O + Two linked disacharide pentapeptide and tetrapeptide murein units (uncrosslinked, middle of chain) → D-Alanine + Two linked disacharide tetrapeptide murein units (uncrosslinked, middle of chain) | periplasm | 3.4.16.4 | WP_091735960.1 or WP_091741499.1 or WP_091742758.1 | -
Murein polymerizing transglycosylase 2 (three linked units) | Undecaprenyl-diphospho-N-acetylmuramoyl-(N-acetylglucosamine)-L-ala-D-glu-meso-2,6-diaminopimeloyl-D-ala-D-ala [cytosol] + Two linked disacharide pentapeptide murein units (uncrosslinked, middle of chain) [periplasm] → H+ [cytosol] + Undecaprenyl diphosphate [cytosol] + Three linked disacharide pentapeptide murein units (uncrosslinked, middle of chain) [periplasm] | several | - | - | -
Murein crosslinking transpeptidase 1A:(A2pm->D-ala) (periplasm) | Three linked disacharide pentapeptide murein units (uncrosslinked, middle of chain) → 2 D-Alanine + Three disacharide linked murein units (pentapeptide crosslinked tetrapeptide (A2pm->D-ala) tetrapeptide corsslinked tetrapeptide (A2pm->D-ala)) (middle of chain) | periplasm | - | WP_091735507.1 or WP_091738102.1 | -
Murein D,D-carboxypeptidase (murein5px4px4p) (periplasm) | H2O + Three disacharide linked murein units (pentapeptide crosslinked tetrapeptide (A2pm->D-ala) tetrapeptide corsslinked tetrapeptide (A2pm->D-ala)) (middle of chain) → D-Alanine + Three disacharide linked murein units (tetrapeptide crosslinked tetrapeptide (A2pm->D-ala) & tetrapeptide corsslinked tetrapeptide (A2pm->D-ala)) (middle of chain) | periplasm | 3.4.16.4 | WP_091735960.1 or WP_091741499.1 or WP_091742758.1 | -

Genes: WP_091735507.1, WP_091738102.1, WP_091735960.1, WP_091741499.1, WP_091742758.1, WP_091734781.1, WP_091741720.1